MapMan bin: Protein translocation > chloroplast > inner envelope TIC translocation system > translocation channel (Tic110)
Species: Asparagus officinalis
Database: MapMan bin assignment (PLAZA 5.0)
Identifier: 23.1.3.2
Parent bin: Protein translocation > chloroplast > inner envelope TIC translocation system

Genes assigned to this bin (1):
- evm.TU.AsparagusV1_07.1133.V1.1
